# Protein biosynthesis > translation initiation > Pre-Initiation Complex (PIC) module > eIF3 mRNA-to-PIC binding complex > component eIF3b

Organism: Cucumis sativus L.
Source: MapMan bin assignment (PLAZA 5.0)

Genes assigned to this bin (2):
- CsaV3_7G021200
- CsaV3_7G024030

Identifier: 17.4.1.3.2
Parent bin: Protein biosynthesis > translation initiation > Pre-Initiation Complex (PIC) module > eIF3 mRNA-to-PIC binding complex
